Glyoxylate cycle in Helicocarpus griseus UAMH5409

Class: Carbohydrate metabolism. Proteins placed by automatic annotation (unreviewed entries).

Sub-pathway: (S)-malate from isocitrate
Step 2 of 2: malate synthase (EC 2.3.3.9). Genes: AJ79_08873 (A0A2B7WP86)
  glyoxylate + acetyl-CoA + H2O = (S)-malate + CoA + H(+) [RHEA:18181]
